MapMan bin: Secondary metabolism > terpenoids > isoprenyl diphosphate biosynthesis > geranyl diphosphate synthase complex
Species: Cucumis sativus
Database: MapMan bin assignment (MapMan store resource 536)
Identifier: 9.1.3.1
Parent bin: Secondary metabolism > terpenoids > isoprenyl diphosphate biosynthesis
Child terms with annotated genes: Secondary metabolism > terpenoids > isoprenyl diphosphate biosynthesis > geranyl diphosphate synthase complex > catalytic subunit LSU/IDS11 (2); Secondary metabolism > terpenoids > isoprenyl diphosphate biosynthesis > geranyl diphosphate synthase complex > regulatory subunit SSU/IDS12 (1)

Secondary metabolism > terpenoids > isoprenyl diphosphate biosynthesis > geranyl diphosphate synthase complex > catalytic subunit LSU/IDS11 (2):
- csav3_2g017600
- csav3_6g042470

Secondary metabolism > terpenoids > isoprenyl diphosphate biosynthesis > geranyl diphosphate synthase complex > regulatory subunit SSU/IDS12 (1):
- csav3_7g001340
